Organism: Blastococcus saxobsidens DD2, genome GCF_000284015.1 (Actinomycetota); 4 of 4 orthologous groups of one pathway present.

- ProB, Glutamate 5-kinase (COG0263; EC 2.7.2.11): BLASA_RS07025 (WP_014375375.1, 378 aa)
  L-glutamate + ATP = L-glutamyl 5-phosphate + ADP
- ProA, Gamma-glutamyl phosphate reductase (COG0014; EC 1.2.1.41): BLASA_RS07055 (WP_014375381.1, 417 aa)
  L-glutamate 5-semialdehyde + phosphate + NADP(+) = L-glutamyl 5-phosphate + NADPH + H(+)
- ProC, Pyrroline-5-carboxylate reductase (COG0345; EC 1.5.1.2): BLASA_RS20465 (WP_014378161.1, 272 aa)
  (1) L-proline + NAD(+) = (S)-1-pyrroline-5-carboxylate + NADH + 2 H(+). (2) L-proline + NADP(+) = (S)-1-pyrroline-5-carboxylate + NADPH + 2 H(+)
- OCDMu, Ornithine cyclodeaminase (COG2423; EC 4.3.1.12): BLASA_RS11495 (WP_014376309.1, 343 aa), BLASA_RS15620 (WP_014377162.1, 315 aa), BLASA_RS20805 (WP_014378231.1, 329 aa)
  L-ornithine = L-proline + NH4(+)

Pathway or system: Proline biosynthesis.
